Ssbp3
Organism: Rattus norvegicus (translated from human by orthology)
Evidence: text mining, prediction, high-throughput screens or automatic expansion of pathway diagrams; not curated as such by hand
Identifier: A0A8I5ZWL0

Text-mined or predicted regulation:
1. Smad5 (SMAD family member 5) induces transcription of Ssbp3 [ExTRI; PMID 24647893]
2. Transcription factors without a cited paper, each regulates transcription of Ssbp3: A0A0A0MY02, A0A0G2K7Q3, A0A8I5ZW83, A0A8I6ADX8, A0A8I6GBK7, A6HTZ6, A6I0N3, A6K0R2, A6K4S7, A6K7B1, A6KC47, A6KCI3, Ascl1, Atf7, B0BMU5, Bach2, Cebpd, Creb1, Crem, Ebf1, Erg, F7EYG9, Fli1, Fosl2, Foxp1, Foxp2, Gata1, Gata6, Grhl2, Hnf4g, Hsf1, Ikzf1, Irf1, Jun, Jund, Kdm5b, Klf1, Maf, Mafg, Max, Maz, Mbd1, Mynn, Myod1, Neurod1, Nfe2, Nfe2l2, Nfya, Nr2f1, Nr4a1, Pknox1, Prdm14, Prox1, Q6MG87, Rela, Runx1, Runx2, Smad1, Smad3, Snai2, Sox6, Sp1, Spi1, Tal1, Tcf12, Tcf3, Tcf7, Thap1, Tp63, Twist1, Yy1, Zfp1007l1, Zfp273l-ps1, Zfp318, Znf24, Znf740 [ReMap, DoRothEA confidence D]; A0A8I5ZMQ8, E2f4, Esr1, Fos, Foxa1, Gata3 [PAZAR, DoRothEA confidence D]; Egr1, Ets1, Gata2, Hnf4a, Mitf, Tfap2c, Zfp263 [PAZAR, ReMap, DoRothEA confidence B]; Meis2 [ARACNe-GTEx, ReMap, DoRothEA confidence C]; Mxi1 [ARACNe-GTEx, HOCOMOCO, ReMap, DoRothEA confidence B]; Nfyb [HOCOMOCO, ReMap, DoRothEA confidence C]; Zbtb7a [ENCODE-proximal, ReMap, DoRothEA confidence D]